Organism: Secale cereale
Source: MapMan bin assignment (PLAZA 5.0)

Genes assigned to this bin (1):
- GWHGASIY025650

MapMan bin: Cell wall organisation > cellulose > cellulose synthase complex (CSC) > microtubule-dependent CSC insertion > matrix polysaccharide-trafficking kinesin (FRA)
Identifier: 21.1.1.4.4
Parent bin: Cell wall organisation > cellulose > cellulose synthase complex (CSC) > microtubule-dependent CSC insertion
